A KEGG organism pathway
Organism: Cyanobium gracile (Prokaryotes > Bacteria > Cyanobacteriota > Cyanobium)
The steps and any description are KEGG's general ones. This genome's genes are matched to them by orthology.

[Reactions]
  Sulfatide => Galactosylceramide. Sulfatide + H2O <=> Galactosylceramide + Sulfate (R04856, EC 3.1.6.1). Catalysed by arylsulfatase: Cyagr_1372.
  Glucosylceramide => N-Acylsphingosine. Glucosylceramide + H2O <=> D-Glucose + N-Acylsphingosine (R01498, EC 3.2.1.45). Catalysed by non-lysosomal glucosylceramidase: Cyagr_1248.
  D-Glucosylsphingosine => Sphingosine. D-Glucosylsphingosine + H2O <=> D-Glucose + Sphingosine (R13178, EC 3.2.1.45). Catalysed by non-lysosomal glucosylceramidase: Cyagr_1248.

Name of this pathway: Sphingolipid metabolism - Cyanobium gracile
KEGG pathway cgc00600
Class: Metabolism > Lipid metabolism
